# Other types of O-glycan biosynthesis - Cylindrospermopsis curvispora
KEGG pathway ccur00514
Organism: Cylindrospermopsis curvispora (Prokaryotes > Bacteria > Cyanobacteriota > Raphidiopsis)
Derived from the reference map by orthology, which does not show that the pathway is active here.
Only part of this genome's gene assignments is listed here.
Class: Metabolism > Glycan biosynthesis and metabolism

## Reactions
- Dolichyl phosphate D-mannose + [Protein]-L-serine <=> Dolichyl phosphate + G13027 (R07620, EC 2.4.1.109). Catalysed by dolichyl-phosphate-mannose-protein mannosyltransferase: IAR63_05205.
